AGORA2 Bacteroides ovatus ERR2221136: Glutamate metabolism
Organism: Bacteroides ovatus ERR2221136
7 reactions and 12 genes.

1. glutamate racemase, EC 5.1.1.3
   D-Glutamate <-> L-glutamate  (cytosol)
   Genes: ERR2221136.contigs.RAST.CDS.4947

2. Glutamine Synthetase, EC 6.3.1.2
   ATP + L-glutamate + Ammonium -> ADP + L-glutamine + H+ + phosphate  (cytosol)
   Genes: (ERR2221136.contigs.RAST.CDS.254 or ERR2221136.contigs.RAST.CDS.3264) or ERR2221136.contigs.RAST.CDS.2057

3. glutaminase, EC 1.4.1.13, 1.4.7.1, 3.5.1.2, 3.5.1.38, 4.3.3.6, 6.3.4.2, 6.3.5.2, 6.3.5.4, 6.3.5.5
   L-glutamine + H2O -> L-glutamate + Ammonium  (cytosol)
   Genes: (ERR2221136.contigs.RAST.CDS.1726 or ERR2221136.contigs.RAST.CDS.1022) or ERR2221136.contigs.RAST.CDS.2503

4. Glutamate Decarboxylase, EC 4.1.1.15
   L-glutamate + H+ -> 4-Aminobutanoate + CO2  (cytosol)
   Genes: ERR2221136.contigs.RAST.CDS.1725

5. glutamate dehydrogenase (NAD), EC 1.4.1.4
   L-glutamate + H2O + NAD+ -> 2-Oxoglutarate + H+ + NADH + Ammonium  (cytosol)
   Genes: ERR2221136.contigs.RAST.CDS.4059 or ERR2221136.contigs.RAST.CDS.4040

6. glutamate dehydrogenase (NADP), EC 1.4.1.4
   L-glutamate + H2O + NADP+ <-> 2-Oxoglutarate + H+ + NADPH + Ammonium  (cytosol)
   Genes: ERR2221136.contigs.RAST.CDS.4040

7. L-Glutamate:NADP+ oxidoreductase (transaminating), EC 1.4.1.13
   2 L-glutamate + NADP+ <-> 2-Oxoglutarate + L-glutamine + H+ + NADPH  (cytosol)
   Genes: ERR2221136.contigs.RAST.CDS.264 and ERR2221136.contigs.RAST.CDS.265

Genes: ERR2221136.contigs.RAST.CDS.254, ERR2221136.contigs.RAST.CDS.3264, ERR2221136.contigs.RAST.CDS.2057, ERR2221136.contigs.RAST.CDS.1725, ERR2221136.contigs.RAST.CDS.4059, ERR2221136.contigs.RAST.CDS.4040, ERR2221136.contigs.RAST.CDS.1726, ERR2221136.contigs.RAST.CDS.1022, ERR2221136.contigs.RAST.CDS.2503, ERR2221136.contigs.RAST.CDS.264, ERR2221136.contigs.RAST.CDS.265, ERR2221136.contigs.RAST.CDS.4947